Organism: Xenorhabdus ishibashii. Proteins placed by automatic annotation (unreviewed entries).

Sub-pathway: 7,8-diaminononanoate from 8-amino-7-oxononanoate (SAM route)
Step 1 of 1: adenosylmethionine--8-amino-7-oxononanoate transaminase (EC 2.6.1.62). Genes: bioA (Xish_00535, A0A2D0KDA8)
  (8S)-8-amino-7-oxononanoate + S-adenosyl-L-methionine = S-adenosyl-4-methylsulfanyl-2-oxobutanoate + (7R,8S)-7,8-diammoniononanoate [RHEA:16861]

Sub-pathway: biotin from 7,8-diaminononanoate
Step 1 of 2: dethiobiotin synthase (EC 6.3.3.3). Genes: bioD (Xish_03407, A0A2D0KA57), bioD (Xish_00531, A0A2D0KD91)
  (7R,8S)-7,8-diammoniononanoate + CO2 + ATP = (4R,5S)-dethiobiotin + ADP + phosphate + 3 H(+) [RHEA:15805]
Step 2 of 2: biotin synthase (EC 2.8.1.6). Genes: bioB (Xish_00534, A0A2D0KDU6)
  (4R,5S)-dethiobiotin + (sulfur carrier)-SH + 2 reduced [2Fe-2S]-[ferredoxin] + 2 S-adenosyl-L-methionine = (sulfur carrier)-H + biotin + 2 5'-deoxyadenosine + 2 L-methionine + 2 oxidized [2Fe-2S]-[ferredoxin] [RHEA:22060]

Not placed at a step:
Member: enoyl-[acyl-carrier-protein] reductase (NADH) (EC 1.3.1.9). Genes: Xish_03543 (A0A2D0KAA6)
  a 2,3-saturated acyl-[ACP] + NAD(+) = a (2E)-enoyl-[ACP] + NADH + H(+) [RHEA:10240]
Member: malonyl-[acyl-carrier protein] O-methyltransferase (EC 2.1.1.197). Genes: bioC (Xish_00532, A0A2D0KDK3)
  malonyl-[ACP] + S-adenosyl-L-methionine = malonyl-[ACP] methyl ester + S-adenosyl-L-homocysteine [RHEA:17105]
Member: 8-amino-7-oxononanoate synthase (EC 2.3.1.47). Genes: bioF (Xish_00533, A0A2D0KDB0)
  6-carboxyhexanoyl-[ACP] + L-alanine + H(+) = (8S)-8-amino-7-oxononanoate + holo-[ACP] + CO2 [RHEA:42288]
Member: pimeloyl-[acyl-carrier protein] methyl ester esterase (EC 3.1.1.85). Genes: bioH (Xish_01758, A0A2D0KGH8)
  6-carboxyhexanoyl-[ACP] methyl ester + H2O = 6-carboxyhexanoyl-[ACP] + methanol + H(+) [RHEA:42700]

Pathway: biotin biosynthesis (cofactor biosynthesis) in Xenorhabdus ishibashii.
